RNA processing > RNA modification > acetylation
Vanilla planifolia, MapMan bin assignment (PLAZA 5.0)

Identifier: 16.5.9
Parent bin: RNA processing > RNA modification
Child terms with annotated genes: RNA processing > RNA modification > acetylation > tRNA/rRNA cytidine acetyltransferase (4)

RNA processing > RNA modification > acetylation > tRNA/rRNA cytidine acetyltransferase (4):
HPP92_008448, HPP92_008449, HPP92_027495, HPP92_027496
